A KEGG organism pathway
Organism: Citrifermentans bremense (Prokaryotes > Bacteria > Thermodesulfobacteriota > Citrifermentans)
Derived from the reference map by orthology, which does not show that the pathway is active here.

## Reactions
* L-Tyrosine => L-Tyrosyl-tRNA(Tyr). ATP + L-Tyrosine + tRNA(Tyr) <=> AMP + Diphosphate + L-Tyrosyl-tRNA(Tyr) (R02918, EC 6.1.1.1). Catalysed by tyrosyl-tRNA synthetase: tyrS (GEOBRER4_31690).
* L-Alanine => L-Alanyl-tRNA. ATP + L-Alanine + tRNA(Ala) <=> AMP + Diphosphate + L-Alanyl-tRNA (R03038, EC 6.1.1.7). Catalysed by alanyl-tRNA synthetase: alaS (GEOBRER4_35340).
* L-Arginine => L-Arginyl-tRNA(Arg). ATP + L-Arginine + tRNA(Arg) <=> AMP + Diphosphate + L-Arginyl-tRNA(Arg) (R03646, EC 6.1.1.19). Catalysed by arginyl-tRNA synthetase: argS (GEOBRER4_21360).
* L-Asparagine => L-Asparaginyl-tRNA(Asn). ATP + L-Asparagine + tRNA(Asn) <=> AMP + Diphosphate + L-Asparaginyl-tRNA(Asn) (R03648, EC 6.1.1.22). Catalysed by asparaginyl-tRNA synthetase: asnS (GEOBRER4_32520).
* L-Asparaginyl-tRNA(Asn) => L-Aspartyl-tRNA(Asn). L-Asparaginyl-tRNA(Asn) + L-Glutamate + Orthophosphate + ADP <=> L-Aspartyl-tRNA(Asn) + L-Glutamine + ATP + H2O (R04212, EC 6.3.5.6). Catalysed by aspartyl-tRNA(Asn)/glutamyl-tRNA(Gln) amidotransferase subunit A: gatA (GEOBRER4_35470); aspartyl-tRNA(Asn)/glutamyl-tRNA(Gln) amidotransferase subunit B: gatB (GEOBRER4_35480); aspartyl-tRNA(Asn)/glutamyl-tRNA(Gln) amidotransferase subunit C: gatC (GEOBRER4_35460).
* L-Cysteine => L-Cysteinyl-tRNA(Cys). ATP + L-Cysteine + tRNA(Cys) <=> AMP + Diphosphate + L-Cysteinyl-tRNA(Cys) (R03650, EC 6.1.1.16). Catalysed by cysteinyl-tRNA synthetase: cysS (GEOBRER4_36910).
* L-Glutamine => Glutaminyl-tRNA. ATP + L-Glutamine + tRNA(Gln) <=> AMP + Diphosphate + Glutaminyl-tRNA (R03652, EC 6.1.1.18). Catalysed by glutaminyl-tRNA synthetase: glnS (GEOBRER4_36900).
* Glutaminyl-tRNA => L-Glutamyl-tRNA(Gln). Glutaminyl-tRNA + L-Glutamate + Orthophosphate + ADP <=> L-Glutamyl-tRNA(Gln) + L-Glutamine + ATP + H2O (R03905, EC 6.3.5.7). Catalysed by aspartyl-tRNA(Asn)/glutamyl-tRNA(Gln) amidotransferase subunit A: gatA; aspartyl-tRNA(Asn)/glutamyl-tRNA(Gln) amidotransferase subunit B: gatB; aspartyl-tRNA(Asn)/glutamyl-tRNA(Gln) amidotransferase subunit C: gatC.
* Glycine => Glycyl-tRNA(Gly). ATP + Glycine + tRNA(Gly) <=> AMP + Diphosphate + Glycyl-tRNA(Gly) (R03654, EC 6.1.1.14). Catalysed by glycyl-tRNA synthetase alpha chain: glyQ (GEOBRER4_06480); glycyl-tRNA synthetase beta chain: glyS (GEOBRER4_06490).
* L-Histidine => L-Histidyl-tRNA(His). ATP + L-Histidine + tRNA(His) <=> AMP + Diphosphate + L-Histidyl-tRNA(His) (R03655, EC 6.1.1.21). Catalysed by histidyl-tRNA synthetase: hisS (GEOBRER4_11080).
* L-Isoleucine => L-Isoleucyl-tRNA(Ile). ATP + L-Isoleucine + tRNA(Ile) <=> AMP + Diphosphate + L-Isoleucyl-tRNA(Ile) (R03656, EC 6.1.1.5). Catalysed by isoleucyl-tRNA synthetase: ileS (GEOBRER4_35530).
* L-Leucine => L-Leucyl-tRNA. ATP + L-Leucine + tRNA(Leu) <=> AMP + Diphosphate + L-Leucyl-tRNA (R03657, EC 6.1.1.4). Catalysed by leucyl-tRNA synthetase: leuS (GEOBRER4_07570).
* L-Lysine => L-Lysyl-tRNA. ATP + L-Lysine + tRNA(Lys) <=> AMP + Diphosphate + L-Lysyl-tRNA (R03658, EC 6.1.1.6). Catalysed by lysyl-tRNA synthetase, class II: lysS (GEOBRER4_32950).
* L-Methionine => L-Methionyl-tRNA. ATP + L-Methionine + tRNA(Met) <=> AMP + Diphosphate + L-Methionyl-tRNA (R03659, EC 6.1.1.10). Catalysed by methionyl-tRNA synthetase: metG (GEOBRER4_10020).
* L-Methionyl-tRNA + 10-Formyltetrahydrofolate <=> Tetrahydrofolate + N-Formylmethionyl-tRNA (R03940, EC 2.1.2.9). Catalysed by methionyl-tRNA formyltransferase: fmt (GEOBRER4_06420).
* L-Phenylalanine => L-Phenylalanyl-tRNA(Phe). ATP + L-Phenylalanine + tRNA(Phe) <=> AMP + Diphosphate + L-Phenylalanyl-tRNA(Phe) (R03660, EC 6.1.1.20). Catalysed by phenylalanyl-tRNA synthetase alpha chain: pheS (GEOBRER4_18120); phenylalanyl-tRNA synthetase beta chain: pheT (GEOBRER4_18130).
* L-Proline => L-Prolyl-tRNA(Pro). ATP + L-Proline + tRNA(Pro) <=> AMP + Diphosphate + L-Prolyl-tRNA(Pro) (R03661, EC 6.1.1.15). Catalysed by prolyl-tRNA synthetase: proS (GEOBRER4_13070).
* L-Serine => L-Seryl-tRNA(Ser). ATP + L-Serine + tRNA(Ser) <=> AMP + Diphosphate + L-Seryl-tRNA(Ser) (R03662, EC 6.1.1.11). Catalysed by seryl-tRNA synthetase: serS (GEOBRER4_01040).
* L-Threonine => L-Threonyl-tRNA(Thr). ATP + L-Threonine + tRNA(Thr) <=> AMP + Diphosphate + L-Threonyl-tRNA(Thr) (R03663, EC 6.1.1.3). Catalysed by threonyl-tRNA synthetase: thrS (GEOBRER4_18080).
* L-Tryptophan => L-Tryptophanyl-tRNA(Trp). ATP + L-Tryptophan + tRNA(Trp) <=> AMP + Diphosphate + L-Tryptophanyl-tRNA(Trp) (R03664, EC 6.1.1.2). Catalysed by tryptophanyl-tRNA synthetase: trpS (GEOBRER4_21510).
* L-Valine => L-Valyl-tRNA(Val). ATP + L-Valine + tRNA(Val) <=> AMP + Diphosphate + L-Valyl-tRNA(Val) (R03665, EC 6.1.1.9). Catalysed by valyl-tRNA synthetase: valS (GEOBRER4_26140).
* L-Aspartate => L-Aspartyl-tRNA(Asp). tRNA(Asp) + L-Aspartate + ATP <=> L-Aspartyl-tRNA(Asp) + Diphosphate + AMP (R05577, EC 6.1.1.12). Catalysed by aspartyl-tRNA synthetase: aspS (GEOBRER4_12950).
* L-Glutamate => L-Glutamyl-tRNA(Glu). tRNA(Glu) + L-Glutamate + ATP <=> L-Glutamyl-tRNA(Glu) + Diphosphate + AMP (R05578, EC 6.1.1.17). Catalysed by glutamyl-tRNA synthetase: gltX (GEOBRER4_21320).
* L-Serine => L-Seryl-tRNA(Sec). ATP + L-Serine + tRNA(Sec) <=> AMP + Diphosphate + L-Seryl-tRNA(Sec) (R08218, EC 6.1.1.11). Catalysed by seryl-tRNA synthetase: serS.
* L-Seryl-tRNA(Sec) => L-Selenocysteinyl-tRNA(Sec). L-Seryl-tRNA(Sec) + Selenophosphoric acid <=> L-Selenocysteinyl-tRNA(Sec) + Orthophosphate (R08219, EC 2.9.1.1). Catalysed by L-seryl-tRNA(Ser) seleniumtransferase: selA (GEOBRER4_36870).

## Other genes on the map
* GEOBRER4_t00530: tRNA-Trp [K14235]

The pathway described above: Aminoacyl-tRNA biosynthesis - Citrifermentans bremense
KEGG pathway gbn00970
Class: Genetic Information Processing > Translation
